Pentose phosphate pathway - Haloferax mediterranei
KEGG pathway hme00030
Organism: Haloferax mediterranei (Prokaryotes > Archaea > Methanobacteriota > Haloferax)
The steps and any description are KEGG's general ones. This genome's genes are matched to them by orthology.
Class: Metabolism > Carbohydrate metabolism

The pentose phosphate pathway is a process of glucose turnover that produces NADPH as reducing equivalents and pentoses as essential parts of nucleotides. There are two different phases in the pathway. One is irreversible oxidative phase in which glucose-6P is converted to ribulose-5P by oxidative decarboxylation, and NADPH is generated. The other is reversible non-oxidative phase in which phosphorylated sugars are interconverted to generate xylulose-5P, ribulose-5P, and ribose-5P. Phosphoribosyl pyrophosphate (PRPP) formed from ribose-5P is an activated compound used in the biosynthesis of histidine and purine/pyrimidine nucleotides. This pathway map also shows the Entner-Doudoroff pathway where 6-P-gluconate is dehydrated and then cleaved into pyruvate and glyceraldehyde-3P.

Semi-phosphorylative Entner-Doudoroff pathway, gluconate => glycerate-3P (module M00308, complete in this genome)
1. D-Gluconic acid => 2-Dehydro-3-deoxy-D-gluconate. D-Gluconic acid <=> 2-Dehydro-3-deoxy-D-gluconate + H2O (R01538, EC 4.2.1.140). Catalysed by gluconate/galactonate dehydratase: gnaD (HFX_1553).
2. 2-Dehydro-3-deoxy-D-gluconate => 2-Dehydro-3-deoxy-6-phospho-D-gluconate. ATP + 2-Dehydro-3-deoxy-D-gluconate <=> ADP + 2-Dehydro-3-deoxy-6-phospho-D-gluconate (R01541, EC 2.7.1.178, 2.7.1.45). Catalysed by 2-dehydro-3-deoxygluconokinase: kdgK1 (HFX_0522), kdgK2 (HFX_6182).
3. 2-Dehydro-3-deoxy-6-phospho-D-gluconate <=> D-Glyceraldehyde 3-phosphate + Pyruvate (R05605, EC 4.1.2.14, 4.1.2.55). Catalysed by 2-dehydro-3-deoxyphosphogluconate aldolase / (4S)-4-hydroxy-2-oxoglutarate aldolase: kdgA1 (HFX_0947), kdgA3 (HFX_6183).
4. D-Glyceraldehyde 3-phosphate => 3-Phospho-D-glyceroyl phosphate. D-Glyceraldehyde 3-phosphate + Orthophosphate + NAD+ <=> 3-Phospho-D-glyceroyl phosphate + NADH + H+ (R01061, EC 1.2.1.12, 1.2.1.59). Catalysed by glyceraldehyde 3-phosphate dehydrogenase (phosphorylating): gapA (HFX_0447); glyceraldehyde-3-phosphate dehydrogenase (NAD(P)+) (phosphorylating): gapA (HFX_0444). Alternatively: D-Glyceraldehyde 3-phosphate + Orthophosphate + NADP+ <=> 3-Phospho-D-glyceroyl phosphate + NADPH + H+ (R01063, EC 1.2.1.59). Catalysed by glyceraldehyde-3-phosphate dehydrogenase (NAD(P)+) (phosphorylating): gapA.
5. 3-Phospho-D-glyceroyl phosphate => 3-Phospho-D-glycerate. ATP + 3-Phospho-D-glycerate <=> ADP + 3-Phospho-D-glyceroyl phosphate (R01512, EC 2.7.2.3). Catalysed by phosphoglycerate kinase: pgk (HFX_0446).

Pentose phosphate pathway, oxidative phase, glucose-6P => ribulose-5P (module M00006, partly present)
1. beta-D-Glucose 6-phosphate => D-Glucono-1,5-lactone 6-phosphate. beta-D-Glucose 6-phosphate + NAD+ <=> D-Glucono-1,5-lactone 6-phosphate + NADH + H+ (R10907, EC 1.1.1.388). Catalysed by NAD+ dependent glucose-6-phosphate dehydrogenase: HFX_0485.
2. D-Glucono-1,5-lactone 6-phosphate => 6-Phospho-D-gluconate. Reaction R02035. No gene is listed for this step.
3. 6-Phospho-D-gluconate => D-Ribulose 5-phosphate. 6-Phospho-D-gluconate + NADP+ <=> D-Ribulose 5-phosphate + CO2 + NADPH + H+ (R01528, EC 1.1.1.44). Catalysed by 6-phosphogluconate dehydrogenase: gnd (HFX_1876). Alternatively: 6-Phospho-D-gluconate + NAD+ <=> D-Ribulose 5-phosphate + CO2 + NADH + H+ (R10221, EC 1.1.1.343). Catalysed by 6-phosphogluconate dehydrogenase: gnd.

Further reactions
D-Ribulose 5-phosphate <=> D-Ribose 5-phosphate. D-Ribose 5-phosphate <=> D-Ribulose 5-phosphate (R01056, EC 5.3.1.6). Catalysed by ribose 5-phosphate isomerase A: rpiA (HFX_0194).
D-Fructose 6-phosphate <=> alpha-D-Glucose 6-phosphate. alpha-D-Glucose 6-phosphate <=> D-Fructose 6-phosphate (R13199, EC 5.3.1.9). Catalysed by glucose-6-phosphate isomerase: pgi (HFX_2060).
alpha-D-Glucose 6-phosphate <=> beta-D-Glucose 6-phosphate (R02739, EC 5.3.1.9). Catalysed by glucose-6-phosphate isomerase: pgi.
D-Fructose 1,6-bisphosphate <=> D-Glyceraldehyde 3-phosphate. D-Fructose 1,6-bisphosphate <=> Glycerone phosphate + D-Glyceraldehyde 3-phosphate (R01068, EC 4.1.2.13). Catalysed by fructose-bisphosphate aldolase, class II: fba (HFX_1558); fructose-bisphosphate aldolase / 2-amino-3,7-dideoxy-D-threo-hept-6-ulosonate synthase: fbaB (HFX_0749).
D-Ribose 5-phosphate <=> 5-Phospho-alpha-D-ribose 1-diphosphate. ATP + D-Ribose 5-phosphate <=> AMP + 5-Phospho-alpha-D-ribose 1-diphosphate (R01049, EC 2.7.6.1). Catalysed by ribose-phosphate pyrophosphokinase: prsA (HFX_0237).
D-Glyceraldehyde => D-Glycerate. D-Glyceraldehyde + H2O + Oxidized ferredoxin <=> D-Glycerate + H+ + Reduced ferredoxin (R08571, EC 1.2.7.5). Catalysed by aldehyde:ferredoxin oxidoreductase: aor_3 (HFX_2008), aor1 (HFX_2242).
D-Fructose 1,6-bisphosphate => D-Fructose 6-phosphate. D-Fructose 1,6-bisphosphate + H2O <=> D-Fructose 6-phosphate + Orthophosphate (R00762, EC 3.1.3.11). Catalysed by fructose-1,6-bisphosphatase I: fbp (HFX_1512).
alpha-D-Glucose 6-phosphate <=> beta-D-Fructose 6-phosphate (R02740, EC 5.3.1.9). Catalysed by glucose-6-phosphate isomerase: pgi.
D-Glycerate => 2-Phospho-D-glycerate. D-Glycerate + ATP <=> 2-Phospho-D-glycerate + ADP (R08572, EC 2.7.1.165). Catalysed by glycerate 2-kinase: gckA (HFX_1615).
D-Glucose => D-Glucono-1,5-lactone. D-Glucose + Quinone <=> D-Glucono-1,5-lactone + Hydroquinone (R00305, EC 1.1.5.9). Catalysed by glucose dehydrogenase: betA (HFX_1358).
alpha-D-Ribose 1-phosphate <=> D-Ribose 5-phosphate (R01057, EC 5.4.2.2, 5.4.2.7). Catalysed by phosphomannomutase / phosphoglucomutase: cpsG (HFX_2983); phosphopentomutase: pmm3 (HFX_1478).
2-Deoxy-D-ribose 1-phosphate <=> 2-Deoxy-D-ribose 5-phosphate (R02749, EC 5.4.2.7). Catalysed by phosphopentomutase: pmm3.
2-Deoxy-D-ribose 5-phosphate <=> D-Glyceraldehyde 3-phosphate. 2-Deoxy-D-ribose 5-phosphate <=> D-Glyceraldehyde 3-phosphate + Acetaldehyde (R01066, EC 4.1.2.4). Catalysed by deoxyribose-phosphate aldolase: deoC (HFX_2624).
D-Ribose 1,5-bisphosphate <=> D-Ribulose 1,5-bisphosphate (R10555, EC 5.3.1.29). Catalysed by ribose 1,5-bisphosphate isomerase: HFX_0963.
alpha-D-Ribose 1-phosphate => D-Ribose 1,5-bisphosphate. alpha-D-Ribose 1-phosphate + ATP <=> D-Ribose 1,5-bisphosphate + ADP (R13089, EC 2.7.1.239). Catalysed by alpha-D-ribose-1-phosphate 5-kinase (ATP): suk (HFX_2626).

Other genes on the map
gdh (HFX_1090): glucose 1-dehydrogenase [K22969; EC 1.1.1.47]
gdh (HFX_5035): glucose 1-dehydrogenase [K22969; EC 1.1.1.47]

Compounds on the reference map, across all species
Pyruvate; D-Glucose; D-Fructose 6-phosphate; D-Ribose 5-phosphate; D-Glyceraldehyde 3-phosphate; 5-Phospho-alpha-D-ribose 1-diphosphate; D-Ribose; 3-Phospho-D-glycerate; D-Glucono-1,5-lactone; D-Ribulose 5-phosphate; 2-Dehydro-3-deoxy-D-gluconate; beta-D-Glucose; D-Xylulose 5-phosphate; D-Gluconic acid; D-Glycerate; D-Erythrose 4-phosphate; 6-Phospho-D-gluconate; D-Fructose 1,6-bisphosphate; D-Glyceraldehyde; alpha-D-Ribose 1-phosphate; 2-Phospho-D-glycerate; alpha-D-Glucose 6-phosphate; 2-Deoxy-D-ribose 1-phosphate; 2-Deoxy-D-ribose 5-phosphate; D-Ribose 1,5-bisphosphate; beta-D-Glucose 6-phosphate; D-Ribulose 1,5-bisphosphate; 6-Phospho-2-dehydro-D-gluconate; D-Glucono-1,5-lactone 6-phosphate; Deoxyribose; Sedoheptulose; 2-Amino-2-deoxy-D-gluconate; 2-Dehydro-3-deoxy-6-phospho-D-gluconate; Sedoheptulose 7-phosphate; D-arabino-Hex-3-ulose 6-phosphate; 2-Keto-D-gluconic acid; D-Glucosaminate-6-phosphate

Modules complete in this genome
PRPP biosynthesis, ribose-5P => PRPP (M00005)
Semi-phosphorylative Entner-Doudoroff pathway, gluconate => glycerate-3P (M00308)
Pentose bisphosphate pathway (nucleoside degradation), archaea, nucleoside/NMP => 3-PGA/glycerone phosphate (M00968)

Related pathways
Glycolysis / Gluconeogenesis; Galactose metabolism; Purine metabolism; Pyrimidine metabolism; Histidine metabolism; Glyoxylate and dicarboxylate metabolism; Vitamin B6 metabolism
